GDP-alpha-D-mannose biosynthesis in Lipomyces starkeyi NRRL Y-11557

Class: Nucleotide-sugar biosynthesis. Proteins placed by automatic annotation (unreviewed entries).

Sub-pathway: alpha-D-mannose 1-phosphate from D-fructose 6-phosphate
Step 1 of 2: mannose-6-phosphate isomerase (EC 5.3.1.8). Genes: LIPSTDRAFT_2774 (A0A1E3Q772)
  D-mannose 6-phosphate = D-fructose 6-phosphate [RHEA:12356]
Step 2 of 2: phosphomannomutase (EC 5.4.2.8). Genes: LIPSTDRAFT_288751 (A0A1E3Q6M9)
  alpha-D-mannose 1-phosphate = D-mannose 6-phosphate [RHEA:11140]

Sub-pathway: GDP-alpha-D-mannose from alpha-D-mannose 1-phosphate (GTP route)
Step 1 of 1: mannose-1-phosphate guanylyltransferase (EC 2.7.7.13). Genes: LIPSTDRAFT_54184 (A0A1E3Q442)
  alpha-D-mannose 1-phosphate + GTP + H(+) = GDP-alpha-D-mannose + diphosphate [RHEA:15229]
